FMN biosynthesis in Modestobacter muralis

Class: Cofactor biosynthesis. Proteins placed by automatic annotation (unreviewed entries).

Sub-pathway: FMN from riboflavin (ATP route)
Step 1 of 1: riboflavin kinase (EC 2.7.1.26); FAD synthase (EC 2.7.7.2). Genes: GCU67_15335 (A0A6P0HAG5)
  riboflavin + ATP = FMN + ADP + H(+) [RHEA:14357]
  FMN + ATP + H(+) = FAD + diphosphate [RHEA:17237]
